# BnaC04g48280D targets

Organism: Brassica napus
Source: PlantRegMap
Method: promoter motif matches that lie in conserved elements or pass the FunTFBS conservation filter

Targets with a functional binding site (FunTFBS) (72):
BnaA01g02440D, BnaA01g15050D, BnaA01g19510D, BnaA02g07830D, BnaA03g03730D, BnaA03g06470D, BnaA03g14660D, BnaA03g22710D, BNAA03G47650D, BnaA03g51880D, BnaA05g21170D, BnaA06g11850D, BnaA06g18690D, BnaA06g35540D, BnaA07g20630D, BNAA07G20830D, BnaA07g25210D, BnaA08g09530D, BnaA08g10950D, BnaA08g14140D, BnaA09g31890D, BnaA09g35980D, BnaA09g47620D, BnaA09g53560D, BnaA10g14440D,
BnaA10g20060D, BnaA10g21310D, BnaA10g24760D, BnaAnng10330D, BnaC01g09520D, BnaC01g30820D, BNAC02G04260D, BNAC02G12940D, BnaC03g08300D, BnaC03g26740D, BnaC03g48810D, BnaC03g64980D, BnaC03g65680D, BnaC03g75040D, BnaC03g75050D, BnaC04g03680D, BnaC04g09630D, BnaC04g45700D, BnaC04g47860D, BnaC04g55460D, BnaC05g14320D, BnaC05g31480D, BnaC05g37190D, BnaC05g48300D, BnaC05g48570D,
BnaC06g10330D, BnaC07g04090D, BnaC07g07900D, BnaC07g20000D, BNAC07G29880D, BnaC07g33860D, BnaC08g01130D, BnaC08g01140D, BnaC08g12420D, BnaC08g15540D, BnaC08g17130D, BnaC08g18180D, BnaC08g18680D, BnaC08g23900D, BnaC08g35740D, BnaC09g19710D, BnaC09g19730D, BnaC09g30730D, BnaC09g35320D, BnaC09g45430D, BnaC09g49700D, BnaCnng37470D
